Iron-sulfur cluster biosynthesis in Serendipita indica DSM 11827

Class: Cofactor biosynthesis. Proteins placed by automatic annotation (unreviewed entries).

Other members. Genes: PIIN_03379 (G4TDV5)
